# Vesicle trafficking > endocytic trafficking > ESCRT-mediated sorting > ESCRT-III complex > component VPS2/CHMP2

Organism: Lotus japonicus
Source: MapMan bin assignment (PLAZA 5.0)

Genes assigned to this bin (4):
Lj1g0025327, Lj3g0009274, Lj6g0015271, Lj6g0015235

Identifier: 22.4.1.3.3
Parent bin: Vesicle trafficking > endocytic trafficking > ESCRT-mediated sorting > ESCRT-III complex
